Organism: Callithrix jacchus

Receptors in cell-cell communication lists:
ADAM11: listed by ConnectomeDB2025; inferred from the human pair; PMID 20220021
ADAM22: listed by ConnectomeDB2025; inferred from the human pair; PMID 21829378
ADAM23: listed by ConnectomeDB2025; inferred from the human pair; PMID 21829378

Ligand: LGI2